Organism: Chara braunii

Inferred computationally, by protein orthology, from the curated rice pathway; names of forms and residue numbers follow that pathway's proteins.

Steps:

1. Arsenite import by NRAMP1
Inputs: arsenite(3-) [extracellular region]
Outputs: arsenite(3-) [cytosol]
Catalysed by: CBR_g3061 [plasma membrane], arsenite transmembrane transporter activity

Genes (1): CBR_g3061

Name of the pathway: Arsenic uptake and detoxification
Plant Reactome R-CBA-9618218; GO: arsenate ion transmembrane transport (GO:1901684)

Part of: Response to heavy metals